Organism: Winogradskyella endarachnes. Proteins placed by automatic annotation (unreviewed entries).

Sub-pathway: UMP from uridine
Step 1 of 1: uridine/cytidine kinase (EC 2.7.1.48). Genes: GN138_04025 (A0A6L6U5W5)
  cytidine + ATP = CMP + ADP + H(+) [RHEA:24674]
  uridine + ATP = UMP + ADP + H(+) [RHEA:16825]

Pathway: UMP biosynthesis via salvage pathway (pyrimidine metabolism) in Winogradskyella endarachnes.
